A KEGG organism pathway
Organism: Burkholderia dolosa (Prokaryotes > Bacteria > Betaproteobacteria > Burkholderia)
Derived from the reference map by orthology, which does not show that the pathway is active here.

## Genes
  dnaQ (AK34_1884): DNA polymerase III, epsilon subunit [K02342; EC 2.7.7.7]
  AK34_2170: exonuclease, DNA polymerase III, epsilon subunit family domain protein [K02342; EC 2.7.7.7]
  dnaE (AK34_792): DNA polymerase III, alpha subunit [K02337; EC 2.7.7.7]
  dnaX (AK34_1297): DNA polymerase III, subunit gamma and tau [K02343; EC 2.7.7.7]
  holB (AK34_1233): DNA polymerase III, delta' subunit [K02341; EC 2.7.7.7]
  holA (AK34_2493): DNA polymerase III, delta subunit [K02340; EC 2.7.7.7]
  AK34_614: DNA polymerase III chi subunit, HolC family protein [K02339; EC 2.7.7.7]
  dnaN (AK34_3073): DNA polymerase III, beta subunit [K02338; EC 2.7.7.7]
  dnaB (AK34_1255): replicative DNA helicase [K02314; EC 5.6.2.3]
  dnaG (AK34_4534): DNA primase [K02316; EC 2.7.7.101]
  ssb (AK34_327): single-stranded DNA-binding family protein [K03111]
  AK34_1883: RNase H family protein [K03469; EC 3.1.26.4]
  AK34_1101: ribonuclease HII family protein [K03470; EC 3.1.26.4]
  polA (AK34_4547): DNA polymerase I [K02335; EC 2.7.7.7]
  ligA (AK34_1082): DNA ligase, NAD-dependent [K01972; EC 6.5.1.2]

Name of this pathway: DNA replication - Burkholderia dolosa
KEGG pathway bdl03030
Class: Genetic Information Processing > Replication and repair
